Clusters of the STRING functional association network
Organism: Brachypodium distachyon
Each line gives the genes, then the name.

LOC100824340, LOC100833416, A0A0Q3GSE0, LOC112269861, LOC100824042, A0A0Q3H9V1, LOC100831167, LOC100832152, A0A0Q3JQ14, A0A0Q3KFR5, A0A0Q3KUU6, A0A0Q3L4N9, A0A0Q3L8F3, A0A0Q3L999, A0A0Q3N838, A0A0Q3ND21, LOC100824094, LOC100841383, LOC100842504, A0A2K2CG43, LOC100835258, A0A2K2CRS8, A0A2K2CWF2, A0A2K2D1W2, A0A2K2DRV6, A0A2K2DRX4, LOC100836734, I1GKI4_BRADI, I1GR57_BRADI, I1GRT0_BRADI, I1GRT1_BRADI, I1GZU1_BRADI, I1GZU3_BRADI, I1H3I9_BRADI, I1H3J1_BRADI, I1H3K2_BRADI, I1H7D9_BRADI, I1H9F3_BRADI, I1HCD7_BRADI, I1HCD8_BRADI, I1HJG5_BRADI, I1HK28_BRADI, I1HZL9_BRADI, I1I2X2_BRADI, I1I367_BRADI, I1I620_BRADI, I1I7S6_BRADI, I1I7S8_BRADI, I1I7S9_BRADI, I1I7T0_BRADI, I1I989_BRADI, I1IAR8_BRADI, I1IMD0_BRADI, I1IMD1_BRADI, I1IQT4_BRADI, I1ISJ1_BRADI, I1ITS8_BRADI, I1IWD2_BRADI -> Alpha/beta hydrolase fold-3, and Flavin monooxygenase FMO
LOC100824340, A0A0Q3GSE0, LOC112269861, LOC100824042, A0A0Q3H9V1, LOC100831167, LOC100832152, A0A0Q3JQ14, A0A0Q3KFR5, A0A0Q3KUU6, A0A0Q3L4N9, A0A0Q3L8F3, A0A0Q3L999, A0A0Q3N838, A0A0Q3ND21, LOC100824094, LOC100841383, LOC100842504, A0A2K2CG43, LOC100835258, A0A2K2CRS8, A0A2K2CWF2, A0A2K2D1W2, A0A2K2DRV6, A0A2K2DRX4, LOC100836734, I1GKI4_BRADI, I1GRT0_BRADI, I1GRT1_BRADI, I1GZU1_BRADI, I1GZU3_BRADI, I1H3J1_BRADI, I1H3K2_BRADI, I1H7D9_BRADI, I1H9F3_BRADI, I1HCD7_BRADI, I1HCD8_BRADI, I1HJG5_BRADI, I1HZL9_BRADI, I1I2X2_BRADI, I1I367_BRADI, I1I620_BRADI, I1I7S6_BRADI, I1I7S8_BRADI, I1I7S9_BRADI, I1I7T0_BRADI, I1I989_BRADI, I1IMD0_BRADI, I1IMD1_BRADI, I1IQT4_BRADI, I1ISJ1_BRADI, I1ITS8_BRADI, I1IWD2_BRADI -> Alpha/beta hydrolase fold-3, and Flavin monooxygenase FMO
LOC100824340, A0A0Q3GSE0, LOC112269861, LOC100824042, LOC100831167, LOC100832152, A0A0Q3JQ14, A0A0Q3KFR5, A0A0Q3KUU6, A0A0Q3L8F3, A0A0Q3L999, A0A0Q3N838, A0A0Q3ND21, LOC100824094, LOC100841383, A0A2K2CG43, LOC100835258, A0A2K2CRS8, A0A2K2CWF2, A0A2K2D1W2, A0A2K2DRV6, LOC100836734, I1GKI4_BRADI, I1GRT0_BRADI, I1GRT1_BRADI, I1GZU1_BRADI, I1GZU3_BRADI, I1H3J1_BRADI, I1H3K2_BRADI, I1H7D9_BRADI, I1HCD7_BRADI, I1HCD8_BRADI, I1HJG5_BRADI, I1HZL9_BRADI, I1I2X2_BRADI, I1I367_BRADI, I1I620_BRADI, I1I7S6_BRADI, I1I7S8_BRADI, I1I7S9_BRADI, I1I7T0_BRADI, I1I989_BRADI, I1IMD0_BRADI, I1IMD1_BRADI, I1IQT4_BRADI, I1ISJ1_BRADI, I1ITS8_BRADI, I1IWD2_BRADI -> Alpha/beta hydrolase fold-3, and Flavin monooxygenase FMO
LOC100824340, A0A0Q3GSE0, LOC112269861, LOC100824042, LOC100831167, LOC100832152, A0A0Q3KFR5, A0A0Q3KUU6, A0A0Q3L8F3, A0A0Q3L999, A0A0Q3N838, A0A0Q3ND21, LOC100824094, A0A2K2CG43, LOC100835258, A0A2K2CRS8, A0A2K2CWF2, A0A2K2D1W2, A0A2K2DRV6, LOC100836734, I1GKI4_BRADI, I1GRT0_BRADI, I1GZU1_BRADI, I1GZU3_BRADI, I1H3K2_BRADI, I1H7D9_BRADI, I1HCD7_BRADI, I1HCD8_BRADI, I1HJG5_BRADI, I1HZL9_BRADI, I1I2X2_BRADI, I1I367_BRADI, I1I620_BRADI, I1I7S6_BRADI, I1I7S8_BRADI, I1I7S9_BRADI, I1I989_BRADI, I1IMD0_BRADI, I1IMD1_BRADI, I1ISJ1_BRADI, I1ITS8_BRADI, I1IWD2_BRADI -> Flavin monooxygenase FMO, and Alpha/beta hydrolase fold-3
LOC100824340, A0A0Q3GSE0, LOC100824042, A0A0Q3KFR5, A0A0Q3KUU6, A0A0Q3L8F3, A0A0Q3L999, A0A0Q3N838, A0A0Q3ND21, LOC100824094, A0A2K2CG43, LOC100835258, A0A2K2CWF2, A0A2K2D1W2, A0A2K2DRV6, LOC100836734, I1GKI4_BRADI, I1GZU1_BRADI, I1GZU3_BRADI, I1H7D9_BRADI, I1HCD7_BRADI, I1HCD8_BRADI, I1HJG5_BRADI, I1HZL9_BRADI, I1I2X2_BRADI, I1I367_BRADI, I1I620_BRADI, I1I7S6_BRADI, I1I7S8_BRADI, I1I7S9_BRADI, I1I989_BRADI, I1IMD0_BRADI, I1IMD1_BRADI, I1ISJ1_BRADI, I1ITS8_BRADI, I1IWD2_BRADI -> Flavin monooxygenase FMO, and Alpha/beta hydrolase fold-3
LOC100824340, A0A0Q3GSE0, LOC100824042, A0A0Q3KFR5, A0A0Q3KUU6, A0A0Q3L8F3, A0A0Q3L999, A0A0Q3N838, A0A0Q3ND21, LOC100824094, A0A2K2CG43, LOC100835258, A0A2K2CWF2, A0A2K2D1W2, LOC100836734, I1GKI4_BRADI, I1GZU1_BRADI, I1H7D9_BRADI, I1HCD7_BRADI, I1HCD8_BRADI, I1HJG5_BRADI, I1HZL9_BRADI, I1I2X2_BRADI, I1I620_BRADI, I1I7S6_BRADI, I1I7S8_BRADI, I1I989_BRADI, I1IMD1_BRADI, I1ISJ1_BRADI, I1ITS8_BRADI, I1IWD2_BRADI -> Flavin monooxygenase FMO, and Alpha/beta hydrolase fold-3
LOC100824340, A0A0Q3GSE0, LOC100824042, A0A0Q3KFR5, A0A0Q3KUU6, A0A0Q3N838, A0A2K2CG43, LOC100835258, A0A2K2CWF2, A0A2K2D1W2, LOC100836734, I1GKI4_BRADI, I1H7D9_BRADI, I1HCD7_BRADI, I1HCD8_BRADI, I1HZL9_BRADI, I1I2X2_BRADI, I1I620_BRADI, I1I7S6_BRADI, I1IMD1_BRADI, I1ISJ1_BRADI, I1ITS8_BRADI, I1IWD2_BRADI -> Flavin monooxygenase FMO, and Alpha/beta hydrolase fold
LOC100824340, A0A0Q3GSE0, LOC100824042, A0A0Q3KFR5, LOC100835258, A0A2K2CWF2, LOC100836734, I1GKI4_BRADI, I1HCD7_BRADI, I1HCD8_BRADI, I1HZL9_BRADI, I1I2X2_BRADI, I1I620_BRADI, I1ISJ1_BRADI, I1ITS8_BRADI, I1IWD2_BRADI -> Flavin monooxygenase FMO
A0A0Q3KFR5, I1HCD7_BRADI, I1HCD8_BRADI, I1HZL9_BRADI, I1I2X2_BRADI, I1ITS8_BRADI -> Flavin monooxygenase FMO
LOC100824340, A0A0Q3GSE0, LOC100835258, A0A2K2CWF2, LOC100836734, I1ISJ1_BRADI -> Flavin monooxygenase FMO
A0A0Q3L8F3, A0A0Q3ND21, I1HJG5_BRADI, I1I7S8_BRADI, I1I989_BRADI -> Putative esterase, and Alpha/beta hydrolase fold
LOC100821545, LOC100824894, I1H3J4_BRADI, I1IQT0_BRADI, I1IQT3_BRADI, I1J0Y0_BRADI -> Mixed, incl. Carboxylesterase family, and Lipase, GDXG, putative serine active site
LOC100823224, LOC100840988, LOC100837373, LOC100845109, LOC100836237, LOC100823136, A0A0Q3QQX9, LOC100844363, I1GMF8_BRADI, I1H9F7_BRADI, I1HCK8_BRADI, I1HDF5_BRADI, I1HEE9_BRADI, I1HEQ0_BRADI, I1HIH5_BRADI, I1HJ52_BRADI, I1HJ56_BRADI, I1HM56_BRADI, I1HR88_BRADI, I1HSZ8_BRADI, I1HT87_BRADI, I1HTV9_BRADI, I1I2W5_BRADI, I1I632_BRADI, NDPK5, I1ISJ3_BRADI, I1ITT0_BRADI, I1IVI9_BRADI, I1J3T5_BRADI, NDPK4 -> Mixed, incl. Auxin biosynthetic process, and Patellin
LOC100823224, LOC100840988, LOC100837373, LOC100845109, LOC100836237, LOC100823136, A0A0Q3QQX9, I1GMF8_BRADI, I1H9F7_BRADI, I1HCK8_BRADI, I1HDF5_BRADI, I1HEE9_BRADI, I1HR88_BRADI, I1I2W5_BRADI, I1ISJ3_BRADI, I1ITT0_BRADI, I1IVI9_BRADI, I1J3T5_BRADI -> indole-3-pyruvate monooxygenase activity, and Amidase activity
LOC100823224, LOC100840988, LOC100837373, LOC100845109, LOC100836237, LOC100823136, I1GMF8_BRADI, I1HCK8_BRADI, I1HDF5_BRADI, I1HR88_BRADI, I1I2W5_BRADI, I1IVI9_BRADI, I1J3T5_BRADI -> Auxin biosynthetic process, and Amidase activity
LOC100840988, LOC100836237, I1GMF8_BRADI, I1I2W5_BRADI, I1IVI9_BRADI, I1J3T5_BRADI -> Amidase activity, and Hormone catabolic process
LOC100844363, I1HEQ0_BRADI, I1HJ52_BRADI, I1HTV9_BRADI, NDPK4 -> Patellin, and Phytepsin
A0A0Q3LLB1, A0A2K2CT42, A0A2K2CUH0, I1HDW6_BRADI, I1HEN5_BRADI, I1HER4_BRADI, I1HF23_BRADI, I1HI13_BRADI, I1HMT3_BRADI, I1I102_BRADI, I1I103_BRADI, I1I104_BRADI, I1I105_BRADI, I1I107_BRADI, I1I108_BRADI, I1I1Q1_BRADI, I1I1Q3_BRADI, I1IHZ3_BRADI -> Germin, manganese binding site, and Protein AIG2-like
A0A2K2CT42, A0A2K2CUH0, I1HER4_BRADI, I1HF23_BRADI, I1HMT3_BRADI, I1I102_BRADI, I1I103_BRADI, I1I104_BRADI, I1I105_BRADI, I1I107_BRADI, I1I1Q1_BRADI, I1I1Q3_BRADI -> Germin, manganese binding site, and Circadian regulation of translation
A0A2K2CUH0, I1HER4_BRADI, I1HF23_BRADI, I1I102_BRADI, I1I104_BRADI, I1I1Q3_BRADI -> Germin, manganese binding site, and Circadian regulation of translation
A0A2K2CT42, I1HMT3_BRADI, I1I103_BRADI, I1I105_BRADI, I1I107_BRADI -> Germin
A0A0Q3LLB1, I1HDW6_BRADI, I1HI13_BRADI, I1I108_BRADI, I1IHZ3_BRADI -> Protein AIG2-like, and Germin, manganese binding site
LOC100835081, LOC112271707, LOC100833797, A0A0Q3FRJ7, A0A0Q3FZS0, LOC100842842, A0A0Q3GSF9, A0A0Q3GVU6, LOC100838232, A0A0Q3HH48, LOC100838800, LOC100836134, LOC100830516, LOC100824131, LOC100825577, LOC104582839, A0A0Q3KTF9, A0A0Q3KWR0, LOC100828729, LOC100842689, LOC100828651, LOC100832180, A0A2K2D9M3, A0A2K2DA03, A0A2K2DA17, A0A2K2DGM5, LOC104583795, A0A2K2DI70, A0A2K2DLJ9, A0A2K2DRG8, I1GQR4_BRADI, I1GV46_BRADI, I1GWL1_BRADI, I1H097_BRADI, I1H321_BRADI, I1HE90_BRADI, I1HEF7_BRADI, I1HEL0_BRADI, I1HFP5_BRADI, I1HKS8_BRADI, I1HS38_BRADI, I1I4B9_BRADI, I1IFS4_BRADI, I1ISY5_BRADI, I1IYL9_BRADI, I1J0N3_BRADI -> RNA-mediated gene silencing, and Ribonuclease III activity
LOC100835081, LOC100833797, A0A0Q3FRJ7, A0A0Q3FZS0, LOC100842842, A0A0Q3GSF9, A0A0Q3GVU6, LOC100838232, LOC100838800, LOC100836134, LOC100830516, LOC100824131, LOC104582839, A0A0Q3KTF9, A0A0Q3KWR0, LOC100828729, LOC100842689, LOC100828651, LOC100832180, A0A2K2DA03, A0A2K2DA17, A0A2K2DGM5, LOC104583795, A0A2K2DI70, A0A2K2DLJ9, A0A2K2DRG8, I1GQR4_BRADI, I1GV46_BRADI, I1H321_BRADI, I1HE90_BRADI, I1HEF7_BRADI, I1HFP5_BRADI, I1HS38_BRADI, I1I4B9_BRADI, I1IFS4_BRADI, I1J0N3_BRADI -> RNA-mediated gene silencing, and Translin family
LOC100835081, LOC100833797, A0A0Q3FRJ7, A0A0Q3FZS0, LOC100842842, A0A0Q3GSF9, A0A0Q3GVU6, LOC100838232, LOC100838800, LOC100836134, LOC100824131, LOC104582839, A0A0Q3KTF9, A0A0Q3KWR0, LOC100828729, LOC100842689, LOC100832180, A0A2K2DA03, A0A2K2DA17, A0A2K2DGM5, LOC104583795, A0A2K2DI70, A0A2K2DRG8, I1GQR4_BRADI, I1H321_BRADI, I1HE90_BRADI, I1HEF7_BRADI, I1HFP5_BRADI, I1HS38_BRADI, I1I4B9_BRADI, I1IFS4_BRADI -> RNA-mediated gene silencing, and Translin family
LOC100835081, A0A0Q3FZS0, A0A0Q3GSF9, A0A0Q3GVU6, LOC100838800, LOC100836134, A0A0Q3KWR0, A0A2K2DA03, A0A2K2DA17, A0A2K2DGM5, LOC104583795, A0A2K2DI70, A0A2K2DRG8, I1HE90_BRADI, I1HEF7_BRADI, I1HFP5_BRADI, I1I4B9_BRADI -> PAZ domain, and Translin family
LOC100835081, A0A0Q3FZS0, A0A0Q3GVU6, LOC100838800, A0A0Q3KWR0, A0A2K2DA03, LOC104583795, A0A2K2DRG8, I1HE90_BRADI, I1HFP5_BRADI, I1I4B9_BRADI -> Mixed, incl. PAZ domain, and Translin family
LOC100835081, A0A0Q3FZS0, A0A0Q3GVU6, LOC104583795, I1HE90_BRADI, I1I4B9_BRADI -> PAZ domain, and Translin family
LOC100833797, A0A0Q3FRJ7, LOC100842842, LOC100838232, LOC100824131, LOC104582839, A0A0Q3KTF9, LOC100828729, LOC100842689, LOC100832180, I1GQR4_BRADI, I1H321_BRADI, I1HS38_BRADI, I1IFS4_BRADI -> RNAi-mediated antiviral immune response, and This domain is named PAZ after the proteins Piwi Argonaut and Zwille. This domain is found in two families of proteins that are involved in post-transcriptional gene silencing. These are the Piwi family and the Dicer family, that includes the Carpel ...
LOC100833797, A0A0Q3FRJ7, LOC100842842, LOC104582839, LOC100842689, LOC100832180, I1GQR4_BRADI, I1H321_BRADI -> RNAi-mediated antiviral immune response, and Protein of unknown function (DUF3223)
LOC112271707, A0A0Q3HH48, A0A2K2D9M3, I1H097_BRADI, I1HKS8_BRADI, I1ISY5_BRADI -> Zinc finger, TTF-type, and Ribonuclease III family
LOC100846526, LOC104582367, A0A2K2CV60, LOC100822134, I1GPF5_BRADI, I1H2Z3_BRADI, I1H9H7_BRADI, I1HJW8_BRADI, I1HPK2_BRADI, I1I266_BRADI, I1I4R5_BRADI, I1IF34_BRADI, I1IPX7_BRADI -> Mixed, incl. Calcium/phospholipid-binding, and RISC complex
LOC104582367, A0A2K2CV60, I1GPF5_BRADI, I1H9H7_BRADI, I1HJW8_BRADI, I1HPK2_BRADI, I1I4R5_BRADI, I1IF34_BRADI -> Calcium/phospholipid-binding, and RISC complex
LOC100846526, LOC100822134, I1H2Z3_BRADI, I1I266_BRADI, I1IPX7_BRADI -> Calcium/phospholipid-binding, and Thioredoxin
LOC100826048, LOC100828493, A0A0Q3H1Q2, LOC100833131, LOC100822846, A0A0Q3MQ29, A0A2K2CSM3, A0A2K2DCG2, A0A2K2DE69, A0A2K2DMS4, A0A2K2DTH0, A0A2K2DTV6, A0A2K2DVK8, A0A2K2DVN9, I1GKI7_BRADI, I1GME7_BRADI, I1GPK6_BRADI, I1GQV9_BRADI, I1GT25_BRADI, I1GVS8_BRADI, I1GVS9_BRADI, I1GZ91_BRADI, I1H048_BRADI, I1H251_BRADI, I1H3E3_BRADI, I1H3S9_BRADI, I1H673_BRADI, I1H894_BRADI, I1H9Q8_BRADI, I1HBK9_BRADI, I1HC05_BRADI, I1HCR9_BRADI, I1HGH6_BRADI, I1HID7_BRADI, I1HID8_BRADI, I1HIM2_BRADI, I1HIQ6_BRADI, I1HJU4_BRADI, I1HL70_BRADI, I1HLI1_BRADI, I1HT85_BRADI, I1HUS1_BRADI, I1HXU6_BRADI, I1I3J4_BRADI, I1I4D2_BRADI, I1I505_BRADI, I1IBP2_BRADI, I1IDN2_BRADI, I1IGN9_BRADI, I1IK75_BRADI, I1INF3_BRADI, I1INX4_BRADI, I1IP59_BRADI, I1IP71_BRADI, I1IPB6_BRADI, I1IPJ0_BRADI, I1IV69_BRADI -> Ubiquitin conjugating enzyme activity, and Ubiquitin domain
LOC100826048, A0A0Q3H1Q2, LOC100833131, LOC100822846, A0A0Q3MQ29, A0A2K2CSM3, A0A2K2DCG2, A0A2K2DE69, A0A2K2DMS4, A0A2K2DTH0, A0A2K2DTV6, A0A2K2DVK8, A0A2K2DVN9, I1GKI7_BRADI, I1GME7_BRADI, I1GPK6_BRADI, I1GQV9_BRADI, I1GT25_BRADI, I1GVS8_BRADI, I1GVS9_BRADI, I1GZ91_BRADI, I1H048_BRADI, I1H251_BRADI, I1H3E3_BRADI, I1H673_BRADI, I1H894_BRADI, I1H9Q8_BRADI, I1HC05_BRADI, I1HGH6_BRADI, I1HID8_BRADI, I1HIM2_BRADI, I1HIQ6_BRADI, I1HJU4_BRADI, I1HL70_BRADI, I1HLI1_BRADI, I1HT85_BRADI, I1HUS1_BRADI, I1HXU6_BRADI, I1I3J4_BRADI, I1I4D2_BRADI, I1I505_BRADI, I1IBP2_BRADI, I1IDN2_BRADI, I1IGN9_BRADI, I1IK75_BRADI, I1INX4_BRADI, I1IP59_BRADI, I1IP71_BRADI, I1IPB6_BRADI, I1IPJ0_BRADI, I1IV69_BRADI -> Mixed, incl. Synthesis of active ubiquitin: roles of E1 and E2 enzymes, and Ubiquitin-activating enzyme E1
LOC100826048, A0A0Q3H1Q2, LOC100833131, LOC100822846, A0A0Q3MQ29, A0A2K2CSM3, A0A2K2DCG2, A0A2K2DMS4, A0A2K2DTH0, A0A2K2DTV6, A0A2K2DVK8, A0A2K2DVN9, I1GKI7_BRADI, I1GME7_BRADI, I1GPK6_BRADI, I1GQV9_BRADI, I1GT25_BRADI, I1GVS8_BRADI, I1GVS9_BRADI, I1GZ91_BRADI, I1H048_BRADI, I1H251_BRADI, I1H3E3_BRADI, I1H673_BRADI, I1H894_BRADI, I1H9Q8_BRADI, I1HC05_BRADI, I1HID8_BRADI, I1HIM2_BRADI, I1HIQ6_BRADI, I1HJU4_BRADI, I1HL70_BRADI, I1HLI1_BRADI, I1HT85_BRADI, I1HUS1_BRADI, I1HXU6_BRADI, I1I3J4_BRADI, I1I4D2_BRADI, I1I505_BRADI, I1IBP2_BRADI, I1IDN2_BRADI, I1IK75_BRADI, I1INX4_BRADI, I1IP59_BRADI, I1IPJ0_BRADI, I1IV69_BRADI -> Mixed, incl. Synthesis of active ubiquitin: roles of E1 and E2 enzymes, and Ubiquitin-activating enzyme E1
LOC100826048, A0A0Q3H1Q2, LOC100822846, A0A0Q3MQ29, A0A2K2DCG2, A0A2K2DMS4, A0A2K2DTH0, A0A2K2DTV6, A0A2K2DVK8, A0A2K2DVN9, I1GME7_BRADI, I1GQV9_BRADI, I1GT25_BRADI, I1GVS8_BRADI, I1GVS9_BRADI, I1H251_BRADI, I1H3E3_BRADI, I1HC05_BRADI, I1HID8_BRADI, I1HIM2_BRADI, I1HIQ6_BRADI, I1HJU4_BRADI, I1HLI1_BRADI, I1HT85_BRADI, I1HUS1_BRADI, I1HXU6_BRADI, I1I505_BRADI, I1IBP2_BRADI, I1IDN2_BRADI, I1IK75_BRADI, I1INX4_BRADI, I1IP59_BRADI, I1IPJ0_BRADI, I1IV69_BRADI -> Mixed, incl. Synthesis of active ubiquitin: roles of E1 and E2 enzymes, and Ubiquitin-activating enzyme E1
LOC100826048, LOC100822846, A0A0Q3MQ29, A0A2K2DCG2, A0A2K2DMS4, A0A2K2DTH0, A0A2K2DTV6, A0A2K2DVK8, A0A2K2DVN9, I1GME7_BRADI, I1GQV9_BRADI, I1GVS8_BRADI, I1GVS9_BRADI, I1H251_BRADI, I1H3E3_BRADI, I1HC05_BRADI, I1HIM2_BRADI, I1HIQ6_BRADI, I1HJU4_BRADI, I1HLI1_BRADI, I1HT85_BRADI, I1HUS1_BRADI, I1HXU6_BRADI, I1I505_BRADI, I1IBP2_BRADI, I1IDN2_BRADI, I1INX4_BRADI, I1IPJ0_BRADI, I1IV69_BRADI -> Mixed, incl. Synthesis of active ubiquitin: roles of E1 and E2 enzymes, and Ubiquitin-activating enzyme E1
LOC100822846, A0A0Q3MQ29, A0A2K2DCG2, A0A2K2DTH0, A0A2K2DTV6, A0A2K2DVK8, I1GME7_BRADI, I1GQV9_BRADI, I1GVS8_BRADI, I1GVS9_BRADI, I1HIM2_BRADI, I1HIQ6_BRADI, I1HJU4_BRADI, I1HLI1_BRADI, I1HT85_BRADI, I1HUS1_BRADI, I1HXU6_BRADI, I1I505_BRADI, I1IBP2_BRADI, I1INX4_BRADI, I1IPJ0_BRADI, I1IV69_BRADI -> Synthesis of active ubiquitin: roles of E1 and E2 enzymes, and Ubiquitin-activating enzyme E1
